L-methionine biosynthesis via salvage pathway in Pelagovum pacificum

Class: Amino-acid biosynthesis. Proteins placed by automatic annotation (unreviewed entries).

Sub-pathway: S-methyl-5-thio-alpha-D-ribose 1-phosphate from S-methyl-5'-thioadenosine (phosphorylase route)
Step 1 of 1: S-methyl-5'-thioadenosine phosphorylase (EC 2.4.2.28). Genes: mtnP (FHY64_05495, A0A5C5GE05)
  S-methyl-5'-thioadenosine + phosphate = 5-(methylsulfanyl)-alpha-D-ribose 1-phosphate + adenine [RHEA:11852]
